NAD(+) biosynthesis in Thermobifida cellulosilytica TB100

Class: Cofactor biosynthesis. Proteins placed by automatic annotation (unreviewed entries).

Sub-pathway: iminoaspartate from L-aspartate (oxidase route)
Step 1 of 1: L-aspartate oxidase (EC 1.4.3.16); nicotinate-nucleotide diphosphorylase (carboxylating) (EC 2.4.2.19). Genes: AC529_17005 (A0A147KE11)
  L-aspartate + O2 = iminosuccinate + H2O2 [RHEA:25876]
  nicotinate beta-D-ribonucleotide + CO2 + diphosphate = quinolinate + 5-phospho-alpha-D-ribose 1-diphosphate + 2 H(+) [RHEA:12733]

Sub-pathway: nicotinate D-ribonucleotide from nicotinate
Step 1 of 1: nicotinate phosphoribosyltransferase (EC 6.3.4.21). Genes: AC529_13615 (A0A147KFZ8)
  5-phospho-alpha-D-ribose 1-diphosphate + nicotinate + ATP + H2O = nicotinate beta-D-ribonucleotide + ADP + phosphate + diphosphate [RHEA:36163]

Sub-pathway: deamido-NAD(+) from nicotinate D-ribonucleotide
Step 1 of 1: nicotinate-nucleotide adenylyltransferase (EC 2.7.7.18). Genes: nadD (AC529_10350, A0A147KHE2)
  nicotinate beta-D-ribonucleotide + ATP + H(+) = deamido-NAD(+) + diphosphate [RHEA:22860]

Sub-pathway: NAD(+) from deamido-NAD(+) (L-Gln route)
Step 1 of 1: NAD(+) synthase (glutamine-hydrolyzing) (EC 6.3.5.1). Genes: nadE (AC529_14290, A0A147KFJ0)
  deamido-NAD(+) + L-glutamine + ATP + H2O = L-glutamate + AMP + diphosphate + NAD(+) + H(+) [RHEA:24384]

Sub-pathway: quinolinate from iminoaspartate
Step 1 of 1: quinolinate synthase (EC 2.5.1.72). Genes: nadA (AC529_18435, A0A147KDB3)
  iminosuccinate + dihydroxyacetone phosphate = quinolinate + phosphate + 2 H2O + H(+) [RHEA:25888]
